Protein export - Lactobacillus amylovorus 30SC
KEGG pathway lai03060
Organism: Lactobacillus amylovorus 30SC (Prokaryotes > Bacteria > Bacilli > Lactobacillus)
Genes are placed on KEGG's reference pathway by orthology. The organism may not use every step.
Class: Genetic Information Processing > Folding, sorting and degradation

Genes
* secY (LAC30SC_01525): preprotein translocase subunit SecY [K03076]
* secE (LAC30SC_01765): preprotein translocase subunit SecE [K03073]
* secG (LAC30SC_02310): preprotein translocase subunit SecG [K03075]
* LAC30SC_02095: preprotein translocase subunit YajC [K03210]
* LAC30SC_08260: hypothetical protein [K03217]
* LAC30SC_10680: stage III sporulation protein J [K03217]
* secA (LAC30SC_03365): preprotein translocase subunit SecA [K03070; EC 7.4.2.8]
* LAC30SC_07240: signal recognition particle protein [K03106; EC 3.6.5.4]
* LAC30SC_07270: signal recognition particle-docking protein FtsY [K03110]
* LAC30SC_06270: Signal peptidase I [K03100; EC 3.4.21.89]
* LAC30SC_10315: signal peptidase I [K03100; EC 3.4.21.89]
* LAC30SC_06140: lipoprotein signal peptidase [K03101; EC 3.4.23.36]
